L-arabinan degradation in Gracilibacillus ureilyticus

Class: Glycan metabolism. Proteins placed by automatic annotation (unreviewed entries).

Other members. Genes: SAMN04487944_12153 (A0A1H9V4J9), SAMN04487944_12451 (A0A1H9VK34)
